Organism: Flavobacterium croceum DSM 17960. Proteins placed by automatic annotation (unreviewed entries).

Sub-pathway: 1-deoxy-D-xylulose 5-phosphate from D-glyceraldehyde 3-phosphate and pyruvate
Step 1 of 1: 1-deoxy-D-xylulose-5-phosphate synthase (EC 2.2.1.7). Genes: dxs (Q361_10796, A0A2S4N868)
  D-glyceraldehyde 3-phosphate + pyruvate + H(+) = 1-deoxy-D-xylulose 5-phosphate + CO2 [RHEA:12605]

Pathway: 1-deoxy-D-xylulose 5-phosphate biosynthesis (metabolic intermediate biosynthesis) in Flavobacterium croceum DSM 17960.
